# Homologous recombination - Thermosynechococcus sichuanensis
KEGG pathway tsq03440
Organism: Thermosynechococcus sichuanensis (Prokaryotes > Bacteria > Cyanobacteriota > Thermosynechococcus)
Projected from a reference pathway through KEGG orthologs, so not all of it need apply to this organism.
Only part of this genome's gene assignments is listed here.
Class: Genetic Information Processing > Replication and repair

Genes:
ruvC (D3A95_02305): crossover junction endodeoxyribonuclease RuvC [K01159; EC 3.1.21.10]
dnaB (D3A95_12455): replicative DNA helicase [K02314; EC 5.6.2.3]
polA (D3A95_00295): DNA polymerase I [K02335; EC 2.7.7.7]
holA (D3A95_11890): DNA polymerase III subunit delta [K02340; EC 2.7.7.7]
D3A95_02330: DNA polymerase III subunit gamma/tau [K02343; EC 2.7.7.7]
sbcD (D3A95_02945): exonuclease subunit SbcD [K03547]
ruvB (D3A95_07655): holliday junction DNA helicase RuvB [K03551; EC 5.6.2.4]
recA (D3A95_08195): recombination protein RecA [K03553]
recO (D3A95_07535): DNA repair protein RecO (recombination protein O) [K03584]
recF (D3A95_02425): DNA replication and repair protein RecF [K03629]
recN (D3A95_06020): DNA repair protein RecN (Recombination protein N) [K03631]
D3A95_03665: ATP-dependent DNA helicase RecQ [K03654; EC 5.6.2.4]
recG (D3A95_11620): ATP-dependent DNA helicase RecG [K03655; EC 5.6.2.4]
priA (D3A95_06590): primosomal protein N' (replication factor Y) (superfamily II helicase) [K04066; EC 5.6.2.4]
recJ (D3A95_00985): single-stranded-DNA-specific exonuclease [K07462; EC 3.1.-.-]
recJ (D3A95_02130): single-stranded-DNA-specific exonuclease [K07462; EC 3.1.-.-]
